A KEGG organism pathway
Organism: Zunongwangia profunda (Prokaryotes > Bacteria > Bacteroidota > Zunongwangia)
Genes are placed on KEGG's reference pathway by orthology. The organism may not use every step.

## Reaction sequence 1
1. D-Ribulose 5-phosphate + Formaldehyde <=> D-arabino-Hex-3-ulose 6-phosphate (R05338, EC 4.1.2.43). Catalysed by 3-hexulose-6-phosphate synthase: ZPR_1061.
2. D-arabino-Hex-3-ulose 6-phosphate <=> D-Fructose 6-phosphate (R05339, EC 5.3.1.27). Catalysed by 6-phospho-3-hexuloisomerase: ZPR_1062.
3. D-Fructose 6-phosphate => D-Fructose 1,6-bisphosphate. ATP + D-Fructose 6-phosphate <=> ADP + D-Fructose 1,6-bisphosphate (R00756, EC 2.7.1.11). Catalysed by 6-phosphofructokinase 1: ZPR_2751, ZPR_3404, ZPR_2814.
4. D-Fructose 1,6-bisphosphate <=> D-Glyceraldehyde 3-phosphate. D-Fructose 1,6-bisphosphate <=> Glycerone phosphate + D-Glyceraldehyde 3-phosphate (R01068, EC 4.1.2.13). Catalysed by fructose-bisphosphate aldolase, class II: ZPR_0932; fructose-bisphosphate aldolase, class I: ZPR_3401.

## Reaction sequence 2 (genes listed for only part of it)
1. 3-Phospho-D-glycerate => 3-Phosphonooxypyruvate. 3-Phospho-D-glycerate + NAD+ <=> 3-Phosphonooxypyruvate + NADH + H+ (R01513, EC 1.1.1.95). Catalysed by D-3-phosphoglycerate dehydrogenase / 2-oxoglutarate reductase: ZPR_0459, ZPR_2876, ZPR_2134.
2. 3-Phosphonooxypyruvate => O-Phospho-L-serine. O-Phospho-L-serine + 2-Oxoglutarate <=> 3-Phosphonooxypyruvate + L-Glutamate (R04173, EC 2.6.1.52). Catalysed by phosphoserine aminotransferase: ZPR_2135.
3. O-Phospho-L-serine => L-Serine. Reaction R00582. No gene is listed for this step.

## Further reactions
Glycine => L-Serine. 5,10-Methylenetetrahydrofolate + Glycine + H2O <=> Tetrahydrofolate + L-Serine (R00945, EC 2.1.2.1). Catalysed by glycine hydroxymethyltransferase: ZPR_1219.
2-Phospho-D-glycerate <=> Phosphoenolpyruvate. 2-Phospho-D-glycerate <=> Phosphoenolpyruvate + H2O (R00658, EC 4.2.1.11). Catalysed by enolase 1/2/3: ZPR_3847.
Phosphoenolpyruvate => Oxaloacetate. Orthophosphate + Oxaloacetate <=> H2O + Phosphoenolpyruvate + CO2 (R00345, EC 4.1.1.31). Catalysed by phosphoenolpyruvate carboxylase: ZPR_2718.
Oxaloacetate => (S)-Malate. (S)-Malate + NAD+ <=> Oxaloacetate + NADH + H+ (R00342, EC 1.1.1.37). Catalysed by malate dehydrogenase: ZPR_3792.
Coenzyme M 7-mercaptoheptanoylthreonine-phosphate heterodisulfide => Coenzyme B + Coenzyme M. Coenzyme M 7-mercaptoheptanoylthreonine-phosphate heterodisulfide + Dihydromethanophenazine <=> Coenzyme B + Coenzyme M + Methanophenazine (R04540, EC 1.8.98.1). Catalysed by heterodisulfide reductase subunit D: ZPR_2739.
Acetate <=> Acetyl phosphate. ATP + Acetate <=> ADP + Acetyl phosphate (R00315, EC 2.7.2.1). Catalysed by acetate kinase: ZPR_2537.
Acetyl phosphate <=> Acetyl-CoA. Acetyl-CoA + Orthophosphate <=> CoA + Acetyl phosphate (R00230, EC 2.3.1.8). Catalysed by phosphate acetyltransferase: ZPR_2538.
Acetate <=> Acetyl-CoA. ATP + Acetate + CoA <=> AMP + Diphosphate + Acetyl-CoA (R00235, EC 6.2.1.1). Catalysed by acetyl-CoA synthetase: ZPR_1838.
(2R)-3-Sulfolactate => 3-Sulfopyruvate. (2R)-3-Sulfolactate + NAD+ <=> 3-Sulfopyruvate + NADH + H+ (R07136, EC 1.1.1.37). Catalysed by malate dehydrogenase: ZPR_3792.
D-Fructose 1,6-bisphosphate => D-Fructose 6-phosphate. D-Fructose 1,6-bisphosphate + H2O <=> D-Fructose 6-phosphate + Orthophosphate (R00762, EC 3.1.3.11). Catalysed by fructose-1,6-bisphosphatase I: ZPR_0468.
L-Serine => 5,10-Methylenetetrahydromethanopterin. L-Serine + 5,6,7,8-Tetrahydromethanopterin <=> 5,10-Methylenetetrahydromethanopterin + Glycine + H2O (R09099, EC 2.1.2.1). Catalysed by glycine hydroxymethyltransferase: ZPR_1219.
2-Phospho-D-glycerate <=> 3-Phospho-D-glycerate (R01518, EC 5.4.2.11, 5.4.2.12). Catalysed by 2,3-bisphosphoglycerate-dependent phosphoglycerate mutase: ZPR_3087; 2,3-bisphosphoglycerate-independent phosphoglycerate mutase: ZPR_0961.
Coenzyme F420 => Reduced coenzyme F420. Coenzyme F420 + Hydrogen <=> Reduced coenzyme F420 (R03025, EC 1.12.98.1). Catalysed by coenzyme F420 hydrogenase subunit beta: ZPR_0559.

This pathway is Methane metabolism - Zunongwangia profunda.
KEGG pathway zpr00680
Class: Metabolism > Energy metabolism

## Modules complete in this genome
Formaldehyde assimilation, ribulose monophosphate pathway (M00345)
